A KEGG organism pathway
Organism: Riemerella anatipestifer ATCC 11845 = DSM 15868 (Prokaryotes > Bacteria > Bacteroidota > Riemerella)
The steps and any description are KEGG's general ones. This genome's genes are matched to them by orthology.

Reaction sequence 1:
1. Dimethylallyl diphosphate + Isopentenyl diphosphate => Geranyl diphosphate. Dimethylallyl diphosphate + Isopentenyl diphosphate <=> Diphosphate + Geranyl diphosphate (R01658, EC 2.5.1.1). Catalysed by geranylgeranyl diphosphate synthase, type II: Riean_0484.
2. Geranyl diphosphate + Isopentenyl diphosphate => trans,trans-Farnesyl diphosphate. Geranyl diphosphate + Isopentenyl diphosphate <=> Diphosphate + trans,trans-Farnesyl diphosphate (R02003, EC 2.5.1.10). Catalysed by geranylgeranyl diphosphate synthase, type II: Riean_0484.
3. trans,trans-Farnesyl diphosphate + Isopentenyl diphosphate => Geranylgeranyl diphosphate. trans,trans-Farnesyl diphosphate + Isopentenyl diphosphate <=> Diphosphate + Geranylgeranyl diphosphate (R02061, EC 2.5.1.29). Catalysed by geranylgeranyl diphosphate synthase, type II: Riean_0484.

Reaction sequence 2 (genes listed for only part of it):
1. Acetyl-CoA <=> Acetoacetyl-CoA. 2 Acetyl-CoA <=> CoA + Acetoacetyl-CoA (R00238, EC 2.3.1.9). Catalysed by acetyl-CoA C-acetyltransferase: Riean_0693.
2. Acetoacetyl-CoA + Acetyl-CoA => (S)-3-Hydroxy-3-methylglutaryl-CoA. Reaction R01978. No gene is listed for this step.
3. (S)-3-Hydroxy-3-methylglutaryl-CoA => (R)-Mevalonate. Reaction R02082. No gene is listed for this step.
4. (R)-Mevalonate => (R)-5-Phosphomevalonate. ATP + (R)-Mevalonate <=> ADP + (R)-5-Phosphomevalonate (R02245, EC 2.7.1.36). Catalysed by mevalonate kinase: Riean_0436.
5. (R)-5-Phosphomevalonate => (R)-5-Diphosphomevalonate. Reaction R03245. No gene is listed for this step.
6. (R)-5-Diphosphomevalonate => Isopentenyl diphosphate. ATP + (R)-5-Diphosphomevalonate <=> ADP + Orthophosphate + Isopentenyl diphosphate + CO2 (R01121, EC 4.1.1.33). Catalysed by diphosphomevalonate decarboxylase: Riean_0643.
7. Isopentenyl diphosphate <=> Dimethylallyl diphosphate (R01123, EC 5.3.3.2). Catalysed by isopentenyl-diphosphate Delta-isomerase: Riean_0161.

Further reactions:
- (S)-3-Hydroxy-3-methylglutaryl-CoA <=> (R)-Mevalonate. (R)-Mevalonate + CoA + 2 NAD+ <=> (S)-3-Hydroxy-3-methylglutaryl-CoA + 2 NADH + 2 H+ (R02081, EC 1.1.1.88). Catalysed by hydroxymethylglutaryl-CoA reductase: Riean_1569.
- trans,trans-Farnesyl diphosphate => di-trans,poly-cis-Undecaprenyl diphosphate. trans,trans-Farnesyl diphosphate + 8 Isopentenyl diphosphate <=> di-trans,poly-cis-Undecaprenyl diphosphate + 8 Diphosphate (R06447, EC 2.5.1.31). Catalysed by undecaprenyl diphosphate synthase: Riean_1062.
- trans,trans-Farnesyl diphosphate => all-trans-Octaprenyl diphosphate. trans,trans-Farnesyl diphosphate + 5 Isopentenyl diphosphate <=> all-trans-Octaprenyl diphosphate + 5 Diphosphate (R09248, EC 2.5.1.90). Catalysed by octaprenyl-diphosphate synthase: Riean_0501.

Name of this pathway: Terpenoid backbone biosynthesis - Riemerella anatipestifer ATCC 11845 = DSM 15868
KEGG pathway ran00900
Class: Metabolism > Metabolism of terpenoids and polyketides

Terpenoids, also known as isoprenoids, are a large class of natural products consisting of isoprene (C5) units. There are two biosynthetic pathways, the mevalonate pathway and the non-mevalonate pathway or the MEP/DOXP pathway, for the terpenoid building blocks: isopentenyl diphosphate (IPP) and dimethylallyl diphosphate (DMAPP). The action of prenyltransferases then generates higher-order building blocks: geranyl diphosphate (GPP), farsenyl diphosphate (FPP), and geranylgeranyl diphosphate (GGPP), which are the precursors of monoterpenoids (C10), sesquiterpenoids (C15), and diterpenoids (C20), respectively. Condensation of these building blocks gives rise to the precursors of sterols (C30) and carotenoids (C40). The MEP/DOXP pathway is absent in higher animals and fungi, but in green plants the MEP/DOXP and mevalonate pathways co-exist in separate cellular compartments. The MEP/DOXP pathway, operating in the plastids, is responsible for the formation of essential oil monoterpenes and linalyl acetate, some sesquiterpenes, diterpenes, and carotenoids and phytol. The mevalonate pathway, operating in the cytosol, gives rise to triterpenes, sterols, and most sesquiterpenes.

Modules complete in this genome:
- C10-C20 isoprenoid biosynthesis, bacteria (M00364)
